D-ribose degradation in Salinisphaera hydrothermalis C41B8

Class: Carbohydrate metabolism. Proteins placed by automatic annotation (unreviewed entries).

Sub-pathway: D-ribose 5-phosphate from beta-D-ribopyranose
Step 2 of 2: ribokinase (EC 2.7.1.15). Genes: rbsK (C41B8_14585, A0A084IIE5)
  D-ribose + ATP = D-ribose 5-phosphate + ADP + H(+) [RHEA:13697]

Not placed at a step:
Member: deoxyribokinase (EC 2.7.1.229). Genes: deoK (C41B8_15210, A0A084II40)
  2-deoxy-D-ribose + ATP = 2-deoxy-D-ribose 5-phosphate + ADP + H(+) [RHEA:30871]
